Pathway: Nitrogen metabolism - Marinobacterium aestuarii
KEGG pathway mars00910
Organism: Marinobacterium aestuarii (Prokaryotes > Bacteria > other Gammaproteobacteria > Marinobacterium)
The steps and any description are KEGG's general ones. This genome's genes are matched to them by orthology.
Class: Metabolism > Energy metabolism

The biological process of the nitrogen cycle is a complex interplay among different microorganisms catalyzing different reactions, where nitrogen is found in various oxidation states ranging from +5 in nitrate to -3 in ammonia. The core nitrogen cycle involves four reduction pathways and two oxidation pathways. Nitrogen fixation is the process of reducing atmospheric molecular nitrogen to ammonia, a biologically useful reduced form incorporated into amino acids and other vital compounds. The ability of fixing atmospheric nitrogen by the nitrogenase enzyme complex is present in restricted prokaryotes (diazotrophs). The other reduction pathways are assimilatory nitrate reduction and dissimilatory nitrate reduction both for conversion to ammonia, and denitrification. Denitrification is a respiration in which nitrate or nitrite is reduced as a terminal electron acceptor under low oxygen or anoxic conditions, producing gaseous nitrogen compounds (N2, NO and N2O) to the atmosphere. The two oxidation pathways are nitrification and anaerobic ammonium oxidation (anammox). Nitrification is the oxidation of ammonia (NH3) with oxygen into nitrite followed by the oxidation of nitrite into nitrate. The first step is performed by ammonia-oxidizing microorganisms (e.g., Nitrosomonas and Nitrosococcus) and the second step by nitrite-oxidizing microorganisms (e.g., Nitrobacter). Anammox is a biochemical process of oxidizing ammonium (NH4+) into dinitrogen gas (N2) using nitrite as an electron acceptor. It occurs in the anammoxosome, a membrane bound compartment inside the cytoplasm, of anammox bacteria (e.g., Planctomycetes).

[Assimilatory nitrate reduction, nitrate => ammonia (module M00531, partly present)]
1. Nitrate <=> Nitrite. Nitrite + Acceptor + H2O <=> Nitrate + Reduced acceptor (R00798, EC 1.7.99.-). Catalysed by assimilatory nitrate reductase catalytic subunit: A8C75_08695.
2. Nitrite => Ammonia. Ammonia + 3 NAD+ + 2 H2O <=> Nitrite + 3 NADH + 3 H+ (R00787, EC 1.7.1.15, 1.7.1.4). Catalysed by nitrite reductase (NADH) large subunit: A8C75_08705; nitrite reductase (NADH) small subunit: A8C75_08700; nitrite reductase [NAD(P)H] large subunit: A8C75_08710. Alternatively: Ammonia + 3 NADP+ + 2 H2O <=> Nitrite + 3 NADPH + 3 H+ (R00789, EC 1.7.1.4). Catalysed by nitrite reductase [NAD(P)H] large subunit: A8C75_08710.

[Further reactions]
- Nitrite => Nitric oxide. Nitric oxide + H2O + Ferricytochrome c <=> Nitrite + Ferrocytochrome c + H+ (R00783, EC 1.7.2.1). Catalysed by nitrite reductase (NO-forming): A8C75_12680.
- Nitrite => Nitric oxide. Nitric oxide + H2O + Oxidized azurin <=> Nitrite + Reduced azurin + H+ (R00785, EC 1.7.2.1). Catalysed by nitrite reductase (NO-forming): A8C75_12680.
- Ammonia => L-Glutamine. ATP + L-Glutamate + Ammonia <=> ADP + Orthophosphate + L-Glutamine (R00253, EC 6.3.1.2). Catalysed by glutamine synthetase: A8C75_01710, A8C75_11510, A8C75_16180, A8C75_20590, A8C75_22610.
- L-Glutamate <=> Ammonia. L-Glutamate + NAD+ + H2O <=> 2-Oxoglutarate + Ammonia + NADH + H+ (R00243, EC 1.4.1.2). Catalysed by glutamate dehydrogenase: A8C75_02305, A8C75_04620, A8C75_13350, A8C75_20295.
- L-Glutamate <=> Ammonia. L-Glutamate + NADP+ + H2O <=> 2-Oxoglutarate + Ammonia + NADPH + H+ (R00248, EC 1.4.1.13, 1.4.1.4). Catalysed by glutamate dehydrogenase (NADP+): A8C75_01595, A8C75_09935; glutamate synthase (NADPH) large chain: A8C75_01990; glutamate synthase (NADPH) small chain: A8C75_01995.
- L-Glutamine => L-Glutamate. 2 L-Glutamate + NADP+ <=> L-Glutamine + 2-Oxoglutarate + NADPH + H+ (R00114, EC 1.4.1.13). Catalysed by glutamate synthase (NADPH) large chain: A8C75_01990; glutamate synthase (NADPH) small chain: A8C75_01995.
- CO2 => HCO3-. HCO3- + H+ <=> CO2 + H2O (R10092, EC 4.2.1.1). Catalysed by carbonic anhydrase: A8C75_02025.
- HCO3- + Cyanate => Carbamate. Cyanate + H+ + HCO3- <=> CO2 + Carbamate (R03546, EC 4.2.1.104). Catalysed by cyanate lyase: A8C75_19650.
- 2-Nitropropane => Nitrite. Ethylnitronate + Oxygen + Reduced FMN <=> Acetaldehyde + Nitrite + FMN + H2O (R00025, EC 1.13.12.16). Catalysed by nitronate monooxygenase: A8C75_14115, A8C75_18715.
- Nitrile => Ammonia. Nitrile + 2 H2O <=> Carboxylate + Ammonia (R00540, EC 3.5.5.1). Catalysed by nitrilase: A8C75_08755.

[Other genes on the map]
- A8C75_08720: MFS transporter [K02575]
- A8C75_08725: bacitracin ABC transporter ATP-binding protein [K15578; EC 7.3.2.4]
- A8C75_08730: nitrate ABC transporter permease [K15577]
- A8C75_08735: nitrate ABC transporter substrate-binding protein [K15576]

[Compounds on the reference map, across all species]
Oxygen; CO2; Ammonia; L-Glutamate; Formate; L-Glutamine; Nitrite; Carbamoyl phosphate; Hydroxylamine; Nitrate; HCO3-; Formamide; Nitric oxide; Nitrogen; Nitrile; Nitrous oxide; Cyanate; Carbamate; Hydrazine; Nitroalkane

[Related pathways]
- Arginine biosynthesis; Alanine, aspartate and glutamate metabolism; Cyanoamino acid metabolism; Glyoxylate and dicarboxylate metabolism; Methane metabolism; Other carbon fixation pathways
